2572088.3 (emmamglass/ProbioticsAndWomensHealth), a genome-scale metabolic model of Candidatus Nanosynbacter featherlites: subsystems with one or two reactions
The model file names no subsystems; reactions are grouped by the subsystem or pathway that their identifiers have in BiGG, VMH, KEGG or MetaCyc, so a group may be only a fragment of its pathway.
The model names genes by KEGG entries, such as sox:TM7x_02230. These are probably homologs, not this organism's own genes.

Galactose metabolism
1. Sucrose Alpha-Glucohydrolase (rxn33488_c), EC 3.2.1.10, 3.2.1.20, 3.2.1.26
   H2O + Sucrose ⇌ D-Fructose + ALPHA-D-GLUCOSE  (cytosol)
   Genes: sox:TM7x_02230
2. 4-epimerase (rxn38829_c), EC 5.1.3.2
   UDP-glucose ⇌ UDP-galactose  (cytosol)
   Genes: spik:EXU85_32630 or csh:Closa_3987

Nitrogen metabolism
1. ATP:carbamate phosphotransferase (rxn01016_c), EC 2.7.2.2
   Carbamate + ATP ⇌ ADP + Carbamoylphosphate  (cytosol)
   Genes: haxi:HAALTHF_04080n or sox:TM7x_03425

Biosynthesis of ansamycins
1. 1-deoxy-1-imino-D-erythrose 4-phosphate synthase (rxn38499_c), EC 2.2.1.1
   ribose-5-phosphate + Aminofructose 6-phosphate ⇌ Iminoerythrose 4-phosphate + Sedoheptulose7-phosphate  (cytosol)
   Genes: sbe:RAAC3_TM7C01G0864 or sox:TM7x_02430

Carbon fixation in photosynthetic organisms
1. Transketolase, Putative (rxn31366_c), EC 2.2.1.1
   D-fructose-6-phosphate + Glyceraldehyde3-phosphate ⇌ D-Erythrose4-phosphate + D-Xylulose5-phosphate  (cytosol)
   Genes: sbe:RAAC3_TM7C01G0864 or sox:TM7x_02430
2. Sedoheptulose 1,7-Bisphosphate D-Glyceraldehyde-3-Phosphate-Lyase (rxn31868_c), EC 4.1.2.-, 4.1.2.13
   Glycerone-phosphate + D-Erythrose4-phosphate ⇌ Sedoheptulose 1,7-bisphosphate  (cytosol)
   Genes: sbe:RAAC3_TM7C01G0862

cyclic 2,3-bisphosphoglycerate biosynthesis
1. 2-phosphoglycerate kinase (rxn01926_c), EC 2.7.2.-
   2-Phospho-D-glycerate + ATP ⇌ DPG + ADP + H+  (cytosol)
   Genes: cgw:UR58_C0001G0492

Biotin metabolism
1. Pimelyl-[Acyl-Carrier Protein] Methyl Ester Hydrolase (rxn16573_c), EC 3.1.1.85
   O-[S-(6-methoxycarbonylhexanoyl)pantetheine-4'-phosphoryl]-L-serine(1-) residue + H2O ⇌ 7-Hydroxy-7-oxoheptanoyl-[acyl-carrier protein] + Methanol  (cytosol)
   Genes: pphe:PP2015_3031

N-Glycan biosynthesis
1. Dolichyl-phosphate beta-glucosyltransferase (rxn31867_c), EC 2.4.1.117
   Dolichyl phosphate + UDP-glucose + H+ ⇌ Dolichyl beta-D-glucosyl phosphate + UDP  (cytosol)
   Genes: pbf:CFX0092_A0658
2. GDPmannose:dolichyl-phosphate O-beta-D-mannosyltransferase (rxn05918_c), EC 2.4.1.83
   GDP-mannose + H+ + Dolichyl phosphate ⇌ Dolichyl phosphate D-mannose + GDP  (cytosol)
   Genes: bvo:Pan97_49090 or mjh:JH146_0051

D-Glutamine and D-glutamate metabolism
1. UDP-N-acetylmuramate:L-alanine ligase (ADP-forming) (rxn02286_c), EC 6.3.2.8
   L-Alanine + UDP-MurNAc + ATP → UDP-N-acetylmuramoyl-L-alanine + ADP + Phosphate + H+  (cytosol)
   Genes: sox:TM7x_03340
2. UDP-N-acetylmuramoyl-L-alanine:D-glutamate ligase(ADP-forming) (rxn02008_c), EC 6.3.2.9
   D-Glutamate + UDP-N-acetylmuramoyl-L-alanine + ATP → UDP-N-acetylmuramoyl-L-alanyl-D-glutamate + ADP + Phosphate + H+  (cytosol)
   Genes: sox:TM7x_01020 or hna:Hneap_0448

Glycerophospholipid metabolism
1. Cdp-Diacylglycerol:Phosphatidylglycerol 3-Phosphatidyltransferase (rxn06081_c), EC 2.7.8.-
   CDP-diacylglycerol + Phosphatidylglycerol ⇌ Cardiolipin + CMP + H+  (cytosol)
   Genes: ank:AnaeK_1895
2. Geranylgeranyl Diphosphate:Sn-3-O-(Geranylgeranyl)Glycerol 1-Phosphate Geranylgeranyltransferase (rxn03114_c), EC 2.5.1.42
   sn-3-O-(Geranylgeranyl)glycerol 1-phosphate + Geranylgeranyl diphosphate → 2,3-Bis-O-(geranylgeranyl)glycerol 1-phosphate + PPi + H+  (cytosol)
   Genes: rci:RCIX579

Aminoacyl-tRNA biosynthesis
1. Glu-Trna(Gln):L-Glutamine Amido-Ligase(Adp-Forming) (rxn10534_c), EC 6.3.5.7
   Glu-tRNA(Gln) + H2O + ATP + L-Glutamine ⇌ Gln-tRNA(Gln) + ADP + Phosphate + L-Glutamate + H+  (cytosol)
   Genes: sox:TM7x_02380 or sox:TM7x_02385 or sox:TM7x_02370
2. Asp-tRNA(Asn):L-glutamine amido-ligase (ADP-forming) (rxn11595_c), EC 6.3.5.6
   Asn-tRNA(Asn) + ADP + Phosphate + L-Glutamate + 2 H+ ⇌ Asp-tRNA(Asn) + H2O + ATP + L-Glutamine  (cytosol)
   Genes: sox:TM7x_02380 or sox:TM7x_02385 or sox:TM7x_02370

Ubiquinone and other terpenoid-quinone biosynthesis
1. Tyrosine Transaminase (rxn37937_c), EC 2.6.1.1, 2.6.1.5, 2.6.1.57
   2-Oxoglutarate + L-Tyrosine ⇌ p-hydroxyphenylpyruvate + L-Glutamate  (cytosol)
   Genes: mdv:C5Q96_00430

Cysteine and methionine metabolism
1. 2-keto-4-methylthiobutyrate transamination (rxn32249_c), EC 2.6.1.5, 2.6.1.57
   4-methylthio 2-oxobutyrate + L-Glutamate ⇌ L-Methionine + 2-Oxoglutarate  (cytosol)
   Genes: mdv:C5Q96_00430
2. 3-Mercaptolactate:NAD+ oxidoreductase (rxn02228_c), EC 1.1.1.27
   3-Mercaptolactate + NAD ⇌ Mercaptopyruvate + NADH + H+  (cytosol)
   Genes: sox:TM7x_01995

Pentose and glucuronate interconversions
1. GALU (rxn38117_c), EC 2.7.7.9
   Glucose-1-phosphate + UTP ⇌ PPi + UDP-glucose  (cytosol)
   Genes: sox:TM7x_00835 or sox:TM7x_02365

Propanoate metabolism
1. 2-Hydroxybutyrate:NAD+ oxidoreductase (rxn00741_c), EC 1.1.1.27
   2-Hydroxybutyrate + NAD ⇌ 2-Oxobutyrate + NADH + H+  (cytosol)
   Genes: sox:TM7x_01995

pyruvate fermentation to acetate and lactate I
1. Pyruvate Dehydrogenase (rxn30418_c), EC 1.2.1.-, 1.2.1.M10, 1.2.4.1
   CoA + NAD + Pyruvate ⇌ Acetyl-CoA + NADH + CO2  (cytosol)
   Genes: mhd:Marky_0707

superpathway of cytosolic glycolysis (plants), pyruvate dehydrogenase and TCA cycle
1. 2-Oxoglutarate dehydrogenase complex (rxn17745_c), EC 1.2.1.M9, 1.2.4.2, 1.8.1.4
   NAD + CoA + 2-Oxoglutarate ⇌ Succinyl-CoA + NADH + CO2  (cytosol)
   Genes: mhd:Marky_0707

Steroid degradation
1. Androsta-1,4-Diene-3,17-Dione,Nadh:Oxygen Oxidoreductase (9Alpha-Hydroxylating) (rxn16701_c), EC 1.14.13.142
   1,4-Androstadiene-3,17-dione + O2 + NADH + H+ → 9alpha-Hydroxyandrosta-1,4-diene-3,17-dione + H2O + NAD  (cytosol)
   Genes: mgi:Mflv_2468

Sulfur metabolism
1. 3'-Phospho-5'-Adenylyl Sulfate 3'-Phosphohydrolase (rxn33222_c), EC 3.1.3.7
   H2O + 3-phosphoadenylylsulfate → Phosphate + APS  (cytosol)
   Genes: sbag:UW38_C0001G0122 or prf:PeribacterA2_0564

molybdenum cofactor biosynthesis
1. Adenylyl-Molybdopterin:Molybdate Molybdate Transferase (Amp-Forming) (rxn16583_c), EC 2.10.1.1
   Molybdate + 5'-O-{[({[(5aR,8R,9aR)-2-amino-4-oxo-6-sulfanyl-7-sulfido-3,5,5a,8,9a,10-hexahydro-4H-pyrano[3,2-g]pteridin-8-yl]methoxy}phosphinato)oxy]phosphinato}adenosine + H+ ⇌ Mo-molybdopterin + H2O + AMP  (cytosol)
   Genes: aai:AARI_04680 or iva:Isova_2221

Synthesis and degradation of ketone bodies
1. 3-Hydroxybutanoate:Nad+ Oxidoreductase, Glyoxysome (rxn34633_c), EC 1.1.1.30
   (R)-3-Hydroxybutanoate + NAD ⇌ Acetoacetate + NADH + H+  (cytosol)
   Genes: ddr:Deide_14910

Thiamine metabolism
1. Thiamin Diphosphate Phosphohydrolase (rxn31790_c), EC 3.6.1.15
   TPP + H2O ⇌ Phosphate + H+ + Thiamine phosphate  (cytosol)
   Genes: psuu:Psuf_007680
2. Rxnqt-4191.D (rxn33098_c), EC 3.1.3.-, 3.1.3.100, 3.1.3.2
   Thiamine phosphate + H2O → Thiamin + Phosphate + H+  (cytosol)
   Genes: llm:llmg_1854 or psuu:Psuf_007680

Folate biosynthesis
1. 2-Amino-4-Hydroxy-6-(Erythro-1,2,3-Trihydroxypropyl) Dihydropteridine Triphosphate Phosphohydrolase (Alkaline Optimum) (rxn03167_c), EC 3.1.3.1
   7,8-Dihydroneopterin 3'-triphosphate + 3 H2O → Dihydroneopterin + 3 Phosphate + 2 H+  (cytosol)
   Genes: llm:llmg_1854
2. Dihydroneopterin triphosphate pyrophosphatase (rxn03173_c), EC 3.6.1.-, 3.6.1.67
   H2O + 7,8-Dihydroneopterin 3'-triphosphate → Dihydroneopterin phosphate + PPi + H+  (cytosol)
   Genes: metr:BSY238_1456

Drug metabolism - other enzymes
1. 6-Thioxanthine 5'-Monophosphate:L-Glutamine Amido-Ligase (Amp-Forming) (rxn11772_c), EC 6.3.5.2
   6-Thioxanthine 5'-monophosphate + H2O + ATP + L-Glutamine ⇌ 6-Thioguanosine monophosphate + PPi + AMP + L-Glutamate + 3 H+  (cytosol)
   Genes: nbr:O3I_014645

Cyanoamino acid metabolism
1. (R)-Prunasin beta-D-glucohydrolase (rxn15343_c), EC 3.2.1.118
   H2O + (R)-Prunasin ⇌ Mandelonitrile + ALPHA-D-GLUCOSE  (cytosol)
   Genes: sbag:UW38_C0001G1064
2. amygdalin beta-glucosidase (rxn15387_c), EC 3.2.1.117
   (R)-Prunasin + ALPHA-D-GLUCOSE ⇌ (R)-Amygdalin + H2O  (cytosol)
   Genes: sbag:UW38_C0001G1064

Phenylpropanoid biosynthesis
1. Beta-D-Glucosyl-2-Coumarinate Glucohydrolase (rxn33569_c), EC 3.2.1.21
   beta-D-Glucosyl-2-coumarinate + H2O ⇌ beta-D-Glucose + 2-Coumarinate  (cytosol)
   Genes: sbag:UW38_C0001G1064

Biosynthesis of unsaturated fatty acids
1. rxn07573 (rxn07573_c), EC 1.1.1.-
   3-Oxostearoyl-CoA + NADPH + H+ ⇌ 3-Hydroxystearoyl-CoA + NADP  (cytosol)
   Genes: sgn:SGRA_2894

Fatty Acid Degradation
1. Glutaryl-CoA:(acceptor) 2,3-oxidoreductase (decarboxylating) (rxn01802_c), EC 1.3.99.7
   FAD + H+ + Glutaryl-CoA ⇌ CO2 + Crotonyl-CoA + FADH2  (cytosol)
2. Probable Enoyl-Coa Hydratase/Isomerase (rxn34630_c), EC 4.2.1.-, 4.2.1.17, 4.2.1.55
   Crotonyl-CoA + H2O ⇌ (S)-3-Hydroxybutyryl-CoA  (cytosol)
   Genes: dex:HWD60_13890

beta-Alanine metabolism
1. 3-Hydroxypropionyl-CoA hydro-lyase (rxn32064_c), EC 4.2.1.116, 4.2.1.17
   3-Hydroxypropanoyl-CoA ⇌ Acrylyl-CoA + H2O  (cytosol)
   Genes: dex:HWD60_13890

unsaturated, even numbered fatty acid beta-oxidation
1. Atech2 (rxn32636_c), EC 4.2.1.119, 4.2.1.17, 4.2.1.55
   3-Hydroxybutanoyl-CoA ⇌ H2O + Crotonyl-CoA  (cytosol)
   Genes: dex:HWD60_13890

Styrene degradation
1. Acrylamidase (rxn38278_c), EC 3.5.1.4
   Acrylamide + H2O → Acrylate + NH3  (cytosol)
   Genes: lagg:B0E33_10030 or fbt:D770_25305

Tryptophan metabolism
1. Indole Acetamide Hydrolase (rxn38702_c), EC 3.5.1.4
   Indole-3-acetamide + H2O → Indoleacetate + NH3  (cytosol)
   Genes: lagg:B0E33_10030 or fbt:D770_25305
2. 2-Oxoadipate Dehydrogenase Complex (rxn01418_c), EC 1.2.4.2, 1.8.1.4, 2.3.1.61
   NAD + CoA + 2-Oxoadipate ⇌ Glutaryl-CoA + NADH + CO2  (cytosol)

Aminobenzoate degradation
1. Acylamide aminohydrolase (rxn03869_c), EC 3.5.1.4
   Benzamide + H2O → Benzoate + NH3  (cytosol)
   Genes: lagg:B0E33_10030 or fbt:D770_25305

Vitamin B6 metabolism
1. NAD-dependent threonine 4-phosphate dehydrogenase (rxn03951_c), EC 1.1.1.262
   4-(Phosphonooxy)-threonine + NAD ⇌ 2-Amino-3-oxo-4-phosphonooxybutyrate + NADH + H+  (cytosol)
   Genes: rhj:HZY79_12550
2. rxn05116 (rxn05116_c)
   H+ + 2-Amino-3-oxo-4-phosphonooxybutyrate → 3-Amino-2-oxopropyl phosphate + CO2  (cytosol)
   Genes: rhj:HZY79_12550

Bisphenol degradation
1. aryl-ester hydrolase (rxn04702_c), EC 3.1.1.-, 3.1.1.2
   4-Hydroxyphenylacetate + H2O ⇌ Acetate + Quinol  (cytosol)

oxalate degradation I
1. rxn45616_c, EC 1.2.7.10
   2 Oxidized-ferredoxins + Oxalate ⇌ 2 Reduced-ferredoxins + 2 CO2  (cytosol)

L-lysine degradation IX
1. L-Lysine:Pyruvate Aminotransferase (rxn39267_c)
   L-Lysine + Pyruvate ⇌ Allysine + L-Alanine  (cytosol)

superpathway of phospholipid biosynthesis I (bacteria)
1. Glycerol Phosphate Dehydrogenase (Nicotinamide Adenine Dinucleotide (Phosphate)) (rxn19848_c), EC 1.1.1.94
   Glycerol-3-phosphate + NAD(P)+ ⇌ H+ + Glycerone-phosphate + NADH-P-OR-NOP  (cytosol)

L-proline biosynthesis II (from arginine)
1. L-Citrulline N5-carbamoyldihydrolase (rxn00465_c), EC 3.5.1.20
   H2O + 2 H+ + Citrulline ⇌ CO2 + NH3 + Ornithine  (cytosol)

iron reduction and absorption
1. RXN-9458.ce (rxn25583_c)
   2 Fe2+ [extracellular] ⇌ 2 Fe2+ [cytosol]

nitrogen fixation II (flavodoxin)
1. rxn46323_c, EC 1.19.6.1
   4 Reduced-flavodoxins + 16 H2O + 16 ATP + N2 ⇌ 4 Oxidized-flavodoxins + 16 ADP + 16 Phosphate + 2 NH3 + 6 H+ + H2  (cytosol)
2. Reduced Flavodoxin:Dinitrogen Oxidoreductase (Atp-Hydrolysing) (rxn20288_c), EC 1.19.6.1
   H2O + ATP + 7 H+ + N2 + 6 Reduced-flavodoxins ⇌ ADP + Phosphate + 2 NH3 + 6 Oxidized-flavodoxins  (cytosol)

archaetidylserine and archaetidylethanolamine biosynthesis
1. rxn45744_c
   (2S)-2,3-bis{[(3R,7R,11R)-3,7,11,15-tetramethylhexadecyl]oxy}propyl phosphate + 16 Oxidized-ferredoxins ⇌ 16 H+ + 2,3-Bis-O-(geranylgeranyl)glycerol 1-phosphate + 16 Reduced-ferredoxins  (cytosol)
2. rxn46348_c, EC 1.3.1.101
   8 NAD(P)+ + (2S)-2,3-bis{[(3R,7R,11R)-3,7,11,15-tetramethylhexadecyl]oxy}propyl phosphate ⇌ 8 H+ + 2,3-Bis-O-(geranylgeranyl)glycerol 1-phosphate + 8 NADH-P-OR-NOP  (cytosol)

pyruvate fermentation to butanoate
1. rxn43619_c, EC 1.3.1.109
   2 NAD + Butyryl-CoA + 2 Reduced-ferredoxins ⇌ 2 NADH + Crotonyl-CoA + 2 Oxidized-ferredoxins  (cytosol)

L-lysine degradation XI (mammalian)
1. L-Alpha-Aminoadipate Delta-Semialdehyde:Nad+ Oxidoreductase (rxn17202_c), EC 1.2.1.31
   H2O + Allysine + NAD(P)+ ⇌ 2 H+ + L-2-Aminoadipate + NADH-P-OR-NOP  (cytosol)

L-isoleucine biosynthesis V
1. rxn41988_c
   CoA + 3MOP + 2 Oxidized-ferredoxins ⇌ CO2 + H+ + 2-Methylbutyryl-CoA + 2 Reduced-ferredoxins  (cytosol)

L-valine degradation I
1. Alpha-Ketoisovalerate Dehydrogenase (rxn27481_c), EC 1.2.1.25
   NAD + CoA + 3-Methyl-2-oxobutanoate ⇌ NADH + CO2 + Isobutyryl-CoA  (cytosol)

hydrogen production I
1. bifurcating [FeFe] hydrogenase (rxn22535_c), EC 1.12.1.4
   NAD + 2 H2 + 2 Oxidized-ferredoxins ⇌ NADH + 3 H+ + 2 Reduced-ferredoxins  (cytosol)

4-aminophenol degradation
1. benzene-1,4-diol synthase (rxn42899_c), EC 3.5.4.-
   H2O + H+ + p-Aminophenol ⇌ NH3 + Quinol  (cytosol)

L-leucine degradation I
1. 4-Methyl-2-Oxopentanoate:Nad+ Oxidoreductase (Coa-Mehtylpropanoylating) (rxn01207_c), EC 1.2.1.25
   NAD + CoA + 4MOP ⇌ Isovaleryl-CoA + NADH + CO2  (cytosol)

nitrite-dependent anaerobic methane oxidation
1. R09996 (rxn16842_c)
   2 NO ⇌ O2 + N2  (cytosol)